Organism: Mycobacterium nonchromogenicum. Proteins placed by automatic annotation (unreviewed entries).

Sub-pathway: cob(II)yrinate a,c-diamide from precorrin-2 (aerobic route)
Step 9 of 10: hydrogenobyrinic acid a,c-diamide synthase (glutamine-hydrolyzing) (EC 6.3.5.9). Genes: cobB (AWC18_00075, A0A1X1ZSM2)
  hydrogenobyrinate + 2 L-glutamine + 2 ATP + 2 H2O = hydrogenobyrinate a,c-diamide + 2 L-glutamate + 2 ADP + 2 phosphate + 2 H(+) [RHEA:12544]

Sub-pathway: adenosylcobalamin from cob(II)yrinate a,c-diamide
Step 2 of 7: corrinoid adenosyltransferase (EC 2.5.1.17). Genes: AWC18_04285 (A0A1X1ZK08)
  2 cob(II)alamin + reduced [electron-transfer flavoprotein] + 2 ATP = 2 adenosylcob(III)alamin + 2 triphosphate + oxidized [electron-transfer flavoprotein] + 3 H(+) [RHEA:28671]
  2 cob(II)yrinate a,c diamide + reduced [electron-transfer flavoprotein] + 2 ATP = 2 adenosylcob(III)yrinate a,c-diamide + 2 triphosphate + oxidized [electron-transfer flavoprotein] + 3 H(+) [RHEA:11528]
Step 5 of 7: adenosylcobinamide-phosphate guanylyltransferase (EC 2.7.7.62); adenosylcobinamide kinase (EC 2.7.1.156). Genes: AWC18_06180 (A0A1X1ZHL2)
  adenosylcob(III)inamide phosphate + GTP + H(+) = adenosylcob(III)inamide-GDP + diphosphate [RHEA:22712]
  adenosylcob(III)inamide + GTP = adenosylcob(III)inamide phosphate + GDP + H(+) [RHEA:15765]
  adenosylcob(III)inamide + ATP = adenosylcob(III)inamide phosphate + ADP + H(+) [RHEA:15769]
Step 7 of 7: adenosylcobinamide-GDP ribazoletransferase (EC 2.7.8.26). Genes: cobS (AWC18_15445, A0A1X1Z6F8)
  alpha-ribazole 5'-phosphate + adenosylcob(III)inamide-GDP = adenosylcob(III)alamin 5'-phosphate + GMP + H(+) [RHEA:23560]
  alpha-ribazole + adenosylcob(III)inamide-GDP = adenosylcob(III)alamin + GMP + H(+) [RHEA:16049]

Not placed at a step:
Other members. Genes: cobD (AWC18_00070, A0A1X1ZSD3), AWC18_00045 (A0A1X1ZSF9), AWC18_00105 (A0A1X1ZSG7), AWC18_00095 (A0A1X1ZSG9), AWC18_00100 (A0A1X1ZSJ8), cobQ (AWC18_00040, A0A1X1ZSR8), cobH (AWC18_00110, A0A1X1ZTB4)

Pathway: adenosylcobalamin biosynthesis (cofactor biosynthesis) in Mycobacterium nonchromogenicum.
